# Galloway-Mowat syndrome 6

Organism: Mus musculus
Source: Rat Genome Database disease ontology annotations
Evidence codes: ISO sequence orthology

A Galloway-Mowat syndrome that has material basis in homozygous or compound heterozygous mutation in the WDR4 gene on chromosome 21q22.

Genes annotated directly (1):
- Wdr4 (WD repeat domain 4): ISO from OMIM; ISO from ClinVar PMID:25741868

Identifier: DOID:0061289
Synonyms: GAMOS6
Parent terms: is a autosomal recessive disease; is a Galloway-Mowat syndrome
